Organism: Arabidopsis halleri
Source: PlantRegMap
Method: promoter motif matches that lie in conserved elements or pass the FunTFBS conservation filter

Targets with a functional binding site (FunTFBS) (46):
Araha.4429s0001, Araha.0028s0012, Araha.0602s0025, Araha.14813s0004, Araha.11372s0004, Araha.40568s0001, Araha.1654s0005, Araha.23250s0002, Araha.14378s0001, Araha.6605s0007, Araha.3362s0023, Araha.20049s0003, Araha.1084s0014, Araha.3134s0009, Araha.4056s0004, Araha.6174s0021, Araha.41373s0002, Araha.0722s0001, Araha.11808s0003, Araha.17461s0010, Araha.6174s0018, Araha.13184s0014, Araha.5438s0008, Araha.12075s0002, Araha.14933s0008,
Araha.8600s0002, Araha.12732s0003, Araha.3974s0010, Araha.3691s0003, Araha.28036s0003, Araha.18996s0001, Araha.14704s0002, Araha.1744s0006, Araha.33615s0001, Araha.2163s0008, Araha.1435s0001, Araha.4940s0015, Araha.7989s0003, Araha.12776s0003, Araha.4249s0016, Araha.8490s0006, Araha.13184s0015, Araha.4747s0013, Araha.2470s0002, Araha.6929s0002, Araha.69001s0001

Targets with a motif in a conserved element (162):
Araha.9585s0004, Araha.0503s0010, Araha.2258s0011, Araha.5498s0015, Araha.4309s0010, Araha.4647s0002, Araha.13532s0012, Araha.23444s0006, Araha.0529s0002, Araha.0665s0008, Araha.8755s0004, Araha.10593s0001, Araha.3806s0018, Araha.7562s0003, Araha.1602s0001, Araha.6629s0001, Araha.23444s0005, Araha.1610s0014, Araha.19411s0001, Araha.5715s0016, Araha.0898s0011, Araha.38495s0002, Araha.27556s0003, Araha.1145s0004, Araha.11756s0312,
Araha.37115s0004, Araha.1947s0001, Araha.1971s0015, Araha.6604s0005, Araha.0626s0007, Araha.0626s0008, Araha.6840s0001, Araha.7206s0014, Araha.3134s0017, Araha.15883s0002, Araha.0321s0006, Araha.31166s0001, Araha.35000s0002, Araha.0436s0001, Araha.4200s0002, Araha.19208s0001, Araha.13291s0007, Araha.39200s0005, Araha.1826s0003, Araha.1138s0014, Araha.0773s0006, Araha.4647s0017, Araha.16550s0002, Araha.5855s0005, Araha.15609s0001,
Araha.5052s0033, Araha.1949s0001, Araha.10973s0007, Araha.3362s0025, Araha.5020s0003, Araha.19000s0003, Araha.1138s0015, Araha.43517s0003, Araha.27186s0005, Araha.7283s0009, Araha.9941s0009, Araha.0391s0007, Araha.17389s0001, Araha.0602s0024, Araha.9617s0006, Araha.14169s0003, Araha.19286s0002, Araha.6837s0006, Araha.6102s0001, Araha.13651s0003, Araha.7575s0001, Araha.1159s0010, Araha.26638s0002, Araha.0722s0004, Araha.17303s0001,
Araha.4414s0021, Araha.12581s0004, Araha.10310s0007, Araha.0881s0016, Araha.36669s0004, Araha.48675s0012, Araha.13516s0018, Araha.14524s0008, Araha.10230s0011, Araha.3353s0003, Araha.25971s0004, Araha.5892s0002, Araha.0602s0014, Araha.24952s0001, Araha.0971s0021, Araha.2779s0008, Araha.10736s0004, Araha.4024s0002, Araha.8775s0004, Araha.18525s0001, Araha.29206s0002, Araha.1615s0012, Araha.5006s0029, Araha.4747s0012, Araha.12732s0016,
Araha.15483s0005, Araha.31329s0001, Araha.2760s0002, Araha.9462s0004, Araha.4425s0020, Araha.5715s0009, Araha.1514s0004, Araha.7900s0004, Araha.0138s0029, Araha.12857s0002, Araha.9764s0015, Araha.12369s0008, Araha.2214s0010, Araha.2112s0007, Araha.28740s0003, Araha.15705s0006, Araha.2756s0001, Araha.4262s0012, Araha.4647s0016, Araha.0898s0001, Araha.29128s0003, Araha.15627s0013, Araha.16804s0016, Araha.3105s0044, Araha.9570s0012,
Araha.22999s0004, Araha.6872s0010, Araha.11348s0003, Araha.32204s0002, Araha.0138s0012, Araha.2112s0001, Araha.7283s0002, Araha.15447s0005, Araha.11900s0013, Araha.3353s0004, Araha.0265s0001, Araha.6236s0007, Araha.4590s0004, Araha.1138s0024, Araha.7206s0015, Araha.0382s0003, Araha.30022s0004, Araha.0776s0003, Araha.3147s0012, Araha.8372s0001, Araha.1857s0001, Araha.1612s0021, Araha.1407s0038, Araha.34834s0006, Araha.12146s0007,
Araha.35014s0003, Araha.5150s0003, Araha.50753s0004, Araha.1407s0039, Araha.2296s0009, Araha.7283s0008, Araha.11265s0002, Araha.13516s0010, Araha.35397s0002, Araha.46613s0001, Araha.11104s0004, Araha.31003s0002

Regulon: Araha.37234s0001 targets
